Pathway: Amino sugar and nucleotide sugar metabolism - Symbiobacterium thermophilum
KEGG pathway sth00520
Organism: Symbiobacterium thermophilum (Prokaryotes > Bacteria > Clostridia > Symbiobacterium)
The steps and any description are KEGG's general ones. This genome's genes are matched to them by orthology.
Class: Metabolism > Glycan biosynthesis and metabolism

[UDP-MurNAc biosynthesis, Fru-6P => UDP-MurNAc (module M00995, complete in this genome)]
Step 1: D-Fructose 6-phosphate => D-Glucosamine 6-phosphate. L-Glutamine + D-Fructose 6-phosphate <=> L-Glutamate + D-Glucosamine 6-phosphate (R00768, EC 2.6.1.16). Catalysed by glutamine---fructose-6-phosphate transaminase (isomerizing): STH1279, STH196.
Step 2: D-Glucosamine 6-phosphate <=> alpha-D-Glucosamine 1-phosphate. alpha-D-Glucosamine 1-phosphate <=> D-Glucosamine 6-phosphate (R02060, EC 5.4.2.10). Catalysed by phosphoglucosamine mutase: STH194.
Step 3: alpha-D-Glucosamine 1-phosphate => N-Acetyl-alpha-D-glucosamine 1-phosphate. Acetyl-CoA + alpha-D-Glucosamine 1-phosphate <=> CoA + N-Acetyl-alpha-D-glucosamine 1-phosphate (R05332, EC 2.3.1.157). Catalysed by bifunctional UDP-N-acetylglucosamine pyrophosphorylase / glucosamine-1-phosphate N-acetyltransferase: STH3240.
Step 4: N-Acetyl-alpha-D-glucosamine 1-phosphate => UDP-N-acetyl-alpha-D-glucosamine. UTP + N-Acetyl-alpha-D-glucosamine 1-phosphate <=> Diphosphate + UDP-N-acetyl-alpha-D-glucosamine (R00416, EC 2.7.7.23). Catalysed by bifunctional UDP-N-acetylglucosamine pyrophosphorylase / glucosamine-1-phosphate N-acetyltransferase: STH3240.
Step 5: UDP-N-acetyl-alpha-D-glucosamine => UDP-N-acetyl-3-(1-carboxyvinyl)-D-glucosamine. Phosphoenolpyruvate + UDP-N-acetyl-alpha-D-glucosamine <=> UDP-N-acetyl-3-(1-carboxyvinyl)-D-glucosamine + Orthophosphate (R00660, EC 2.5.1.7). Catalysed by UDP-N-acetylglucosamine 1-carboxyvinyltransferase: STH1212, STH2915, STH3304.
Step 6: UDP-N-acetyl-3-(1-carboxyvinyl)-D-glucosamine => UDP-N-acetylmuramate. UDP-N-acetylmuramate + NAD+ <=> UDP-N-acetyl-3-(1-carboxyvinyl)-D-glucosamine + NADH + H+ (R03191, EC 1.3.1.98). Catalysed by UDP-N-acetylmuramate dehydrogenase: STH1211, STH692. Alternatively: UDP-N-acetylmuramate + NADP+ <=> UDP-N-acetyl-3-(1-carboxyvinyl)-D-glucosamine + NADPH + H+ (R03192, EC 1.3.1.98). Catalysed by UDP-N-acetylmuramate dehydrogenase: STH1211, STH692.

[UDP-Glc biosynthesis, Glc => UDP-Glc (module M00549, complete in this genome)]
Step 1: alpha-D-Glucose => alpha-D-Glucose 6-phosphate. ATP + alpha-D-Glucose <=> ADP + alpha-D-Glucose 6-phosphate (R01786, EC 2.7.1.2). Catalysed by glucokinase: STH602.
Step 2: alpha-D-Glucose 6-phosphate <=> D-Glucose 1-phosphate. D-Glucose 1-phosphate <=> alpha-D-Glucose 6-phosphate (R00959, EC 5.4.2.2). Catalysed by phosphoglucomutase: STH2734; phosphomannomutase / phosphoglucomutase: STH1118.
Step 3: D-Glucose 1-phosphate <=> UDP-glucose. UTP + D-Glucose 1-phosphate <=> Diphosphate + UDP-glucose (R00289, EC 2.7.7.9). Catalysed by UTP--glucose-1-phosphate uridylyltransferase: STH2713.

[GDP-Man biosynthesis, Fru-6P => GDP-Man (module M01000, complete in this genome)]
Step 1: D-Fructose 6-phosphate <=> D-Mannose 6-phosphate. D-Mannose 6-phosphate <=> D-Fructose 6-phosphate (R00772, EC 5.3.1.8). Catalysed by mannose-6-phosphate isomerase: STH1983.
Step 2: D-Mannose 6-phosphate <=> D-Mannose 1-phosphate (R01818, EC 5.4.2.8). Catalysed by phosphomannomutase / phosphoglucomutase: STH1118.
Step 3: D-Mannose 1-phosphate <=> GDP-mannose. GTP + D-Mannose 1-phosphate <=> Diphosphate + GDP-mannose (R00885, EC 2.7.7.13). Catalysed by mannose-1-phosphate guanylyltransferase: STH1120.

[Further reactions]
  UDP-glucose => UDP-glucuronate. UDP-glucose + H2O + 2 NAD+ <=> UDP-glucuronate + 2 NADH + 2 H+ (R00286, EC 1.1.1.22). Catalysed by UDPglucose 6-dehydrogenase: STH785.
  UDP-glucose <=> UDP-alpha-D-galactose (R00291, EC 5.1.3.2). Catalysed by UDP-glucose 4-epimerase: STH2711, STH2715.
  D-Glucosamine 6-phosphate => D-Fructose 6-phosphate. D-Glucosamine 6-phosphate + H2O <=> D-Fructose 6-phosphate + Ammonia (R00765, EC 3.5.99.6). Catalysed by glucosamine-6-phosphate deaminase: STH606.
  UDP-N-acetyl-alpha-D-glucosamine <=> UDP-N-acetyl-D-mannosamine (R00420, EC 5.1.3.14). Catalysed by UDP-N-acetylglucosamine 2-epimerase (non-hydrolysing): STH82.
  N-Acetyl-D-glucosamine 6-phosphate => D-Glucosamine 6-phosphate. N-Acetyl-D-glucosamine 6-phosphate + H2O <=> D-Glucosamine 6-phosphate + Acetate (R02059, EC 3.5.1.25). Catalysed by N-acetylglucosamine-6-phosphate deacetylase: STH1280, STH1937, STH605.
  N-Acetyl-D-glucosamine => N-Acetyl-D-glucosamine 6-phosphate. Protein N(pi)-phospho-L-histidine + N-Acetyl-D-glucosamine <=> Protein histidine + N-Acetyl-D-glucosamine 6-phosphate (R05199, EC 2.7.1.193). Catalysed by sugar PTS system EIIA component: STH1968, STH348; N-acetylglucosamine PTS system EIICBA or EIICB component: STH2448, STH350.
  Chitobiose => N-Acetyl-D-glucosamine. Chitobiose + H2O <=> 2 N-Acetyl-D-glucosamine (R00022, EC 3.2.1.52). Catalysed by beta-N-acetylhexosaminidase: STH2498, STH300; hexosaminidase: STH304.
  N-Acetylmuramic acid 6-phosphate <=> N-Acetyl-D-glucosamine 6-phosphate. (R)-Lactate + N-Acetyl-D-glucosamine 6-phosphate <=> N-Acetylmuramic acid 6-phosphate + H2O (R08555, EC 4.2.1.126). Catalysed by N-acetylmuramic acid 6-phosphate etherase: STH604.
  N-Acetylmuramate => N-Acetylmuramic acid 6-phosphate. N-Acetylmuramate + Protein N(pi)-phospho-L-histidine <=> N-Acetylmuramic acid 6-phosphate + Protein histidine (R08559, EC 2.7.1.192). Catalysed by sugar PTS system EIIA component: STH1968, STH348.
  alpha-D-Glucose 6-phosphate <=> beta-D-Fructose 6-phosphate (R02740, EC 5.3.1.9). Catalysed by glucose-6-phosphate isomerase: STH1008.
  alpha-D-Glucose 6-phosphate <=> D-Fructose 6-phosphate (R13199, EC 5.3.1.9). Catalysed by glucose-6-phosphate isomerase: STH1008.
  D-Glucose 1-phosphate => dTDP-glucose. dTTP + D-Glucose 1-phosphate <=> Diphosphate + dTDP-glucose (R02328, EC 2.7.7.24). Catalysed by glucose-1-phosphate thymidylyltransferase: STH777.
  D-Mannose => D-Mannose 6-phosphate. Protein N(pi)-phospho-L-histidine + D-Mannose <=> Protein histidine + D-Mannose 6-phosphate (R02630, EC 2.7.1.191). Catalysed by mannose PTS system EIIA component: STH1277, STH1940; mannose PTS system EIIAB component: STH1276; mannose PTS system EIIC component: STH1942; mannose PTS system EIID component: STH1941.
  D-Glucose => alpha-D-Glucose 6-phosphate. Protein N(pi)-phospho-L-histidine + D-Glucose <=> Protein histidine + alpha-D-Glucose 6-phosphate (R02738, EC 2.7.1.199). Catalysed by sugar PTS system EIIA component: STH1968, STH348.
  N-Acetyl-D-galactosamine => N-Acetyl-D-galactosamine 6-phosphate. N-Acetyl-D-galactosamine + Protein N(pi)-phospho-L-histidine <=> N-Acetyl-D-galactosamine 6-phosphate + Protein histidine (R08366, EC 2.7.1.-). Catalysed by N-acetylgalactosamine PTS system EIIA component: agaF (STH1251); N-acetylgalactosamine PTS system EIIB component: agaB (STH1249); N-acetylgalactosamine PTS system EIIC component: agaC (STH1248); N-acetylgalactosamine PTS system EIID component: agaD (STH1247).
  D-Galactosamine => D-Galactosamine 6-phosphate. D-Galactosamine + Protein N(pi)-phospho-L-histidine <=> D-Galactosamine 6-phosphate + Protein histidine (R08367, EC 2.7.1.-). Catalysed by N-acetylgalactosamine PTS system EIIA component: agaF.

[Modules complete in this genome]
  UDP-Glc biosynthesis, Glc => UDP-Glc (M00549)
  UDP-GlcNAc biosynthesis, prokaryotes, Fru-6P => UDP-GlcNAc (M00909)
  UDP-MurNAc biosynthesis, Fru-6P => UDP-MurNAc (M00995)
  GDP-Man biosynthesis, Fru-6P => GDP-Man (M01000)
